Organism: Aurantiacibacter arachoides. Proteins placed by automatic annotation (unreviewed entries).

Sub-pathway: D-ribulose 5-phosphate from D-glucose 6-phosphate (oxidative stage)
Step 1 of 3: glucose-6-phosphate dehydrogenase (NADP(+)) (EC 1.1.1.49); glucose-6-phosphate dehydrogenase [NAD(P)(+)] (EC 1.1.1.363). Genes: zwf (GRI62_01770, A0A844ZXZ0)
  D-glucose 6-phosphate + NADP(+) = 6-phospho-D-glucono-1,5-lactone + NADPH + H(+) [RHEA:15841]

Pathway: pentose phosphate pathway (carbohydrate degradation) in Aurantiacibacter arachoides.
